Photosynthesis > photophosphorylation > photosystem II > LHC-II complex > component LHCb4
Erigeron canadensis, MapMan bin assignment (PLAZA 5.0)

Identifier: 1.1.1.1.2
Parent bin: Photosynthesis > photophosphorylation > photosystem II > LHC-II complex

Genes assigned to this bin (1):
- ECA247G0325
